L-kynurenine degradation in Agrocybe pediades

Class: Amino-acid degradation. Proteins placed by automatic annotation (unreviewed entries).

Sub-pathway: L-alanine and anthranilate from L-kynurenine
Step 1 of 1: kynureninase (EC 3.7.1.3). Genes: BNA5 (D9613_002965, A0A8H4QR98)
  3-hydroxy-L-kynurenine + H2O = 3-hydroxyanthranilate + L-alanine + H(+) [RHEA:25143]
  L-kynurenine + H2O = anthranilate + L-alanine + H(+) [RHEA:16813]
